Organism: Secale cereale
Source: MapMan bin assignment (PLAZA 5.0)

Genes assigned to this bin (1):
- GWHGASIY024841

MapMan bin: Solute transport > channels > magnesium cation transporter (MMgT)
Identifier: 24.3.13
Parent bin: Solute transport > channels
